Organism: Wenyingzhuangia fucanilytica CZ1127, genome GCF_001697185.1 (Bacteroidota); 33 of 33 orthologous groups of one pathway present.

- RplA, Ribosomal protein L1 (COG0081): AXE80_RS02285 (WP_068824284.1, 229 aa)
- RplB, Ribosomal protein L2 (COG0090): AXE80_RS11500 (WP_068827454.1, 275 aa)
- RplC, Ribosomal protein L3 (COG0087): AXE80_RS11515 (WP_068827460.1, 204 aa)
- RplD, Ribosomal protein L4 (COG0088): AXE80_RS11510 (WP_068827458.1, 209 aa)
- RplE, Ribosomal protein L5 (COG0094): AXE80_RS11455 (WP_068827436.1, 183 aa)
- RplF, Ribosomal protein L6P/L9E (COG0097): AXE80_RS11440 (WP_068827432.1, 181 aa)
- RplI, Ribosomal protein L9 (COG0359): AXE80_RS02815 (WP_068824384.1, 148 aa)
- RplJ, Ribosomal protein L10 (COG0244): AXE80_RS02290 (WP_068824285.1, 178 aa)
- RplK, Ribosomal protein L11 (COG0080): AXE80_RS02280 (WP_068824283.1, 145 aa)
- RplL, Ribosomal protein L7/L12 (COG0222): AXE80_RS02295 (WP_068824286.1, 123 aa)
- RplM, Ribosomal protein L13 (COG0102): AXE80_RS09055 (WP_068826499.1, 151 aa)
- RplN, Ribosomal protein L14 (COG0093): AXE80_RS11465 (WP_068827440.1, 122 aa)
- RplO, Ribosomal protein L15 (COG0200): AXE80_RS11420 (WP_068827424.1, 149 aa)
- RplP, Ribosomal protein L16/L10AE (COG0197): AXE80_RS11480 (WP_068827446.1, 142 aa)
- RplQ, Ribosomal protein L17 (COG0203): AXE80_RS11385 (WP_068827412.1, 157 aa)
- RplR, Ribosomal protein L18 (COG0256): AXE80_RS11435 (WP_068827430.1, 117 aa)
- RplS, Ribosomal protein L19 (COG0335): AXE80_RS07615 (WP_068828769.1, 117 aa)
- RplT, Ribosomal protein L20 (COG0292): AXE80_RS03020 (WP_068824419.1, 114 aa)
- RplU, Ribosomal protein L21 (COG0261): AXE80_RS13285 (WP_068828170.1, 103 aa)
- RplV, Ribosomal protein L22 (COG0091): AXE80_RS11490 (WP_068827450.1, 135 aa)
- RplW, Ribosomal protein L23 (COG0089): AXE80_RS11505 (WP_068827456.1, 96 aa)
- RplX, Ribosomal protein L24 (COG0198): AXE80_RS11460 (WP_068827438.1, 102 aa)
- RplY, Ribosomal protein L25 (general stress protein Ctc) (COG1825): AXE80_RS12695 (WP_068827934.1, 190 aa)
- RpmA, Ribosomal protein L27 (COG0211): AXE80_RS13290 (WP_068828171.1, 86 aa)
- RpmB, Ribosomal protein L28 (COG0227): AXE80_RS01880 (WP_068824223.1, 79 aa)
- RpmC, Ribosomal protein L29 (COG0255): AXE80_RS11475 (WP_068827443.1, 61 aa)
- RpmD, Ribosomal protein L30/L7E (COG1841): AXE80_RS11425 (WP_068827426.1, 60 aa)
- RpmE, Ribosomal protein L31 (COG0254): AXE80_RS03835 (WP_068824610.1, 83 aa)
- RpmF, Ribosomal protein L32 (COG0333): AXE80_RS11665 (WP_068827521.1, 64 aa)
- RpmG, Ribosomal protein L33 (COG0267): AXE80_RS01885 (WP_010134999.1, 60 aa)
- RpmH, Ribosomal protein L34 (COG0230): AXE80_RS14245 (WP_083194467.1, 52 aa)
- RpmI, Ribosomal protein L35 (COG0291): AXE80_RS03025 (WP_068824420.1, 65 aa)
- RpmJ, Ribosomal protein L36 (COG0257): AXE80_RS14295 (WP_013621733.1, 38 aa)

Pathway or system: Ribosome 50S subunit.
